FAD biosynthesis in Roseovarius faecimaris

Class: Cofactor biosynthesis. Proteins placed by automatic annotation (unreviewed entries).

Sub-pathway: FAD from FMN
Step 1 of 1: FAD synthase (EC 2.7.7.2); riboflavin kinase (EC 2.7.1.26). Genes: EI983_03515 (A0A6I6IQA1)
  FMN + ATP + H(+) = FAD + diphosphate [RHEA:17237]
  riboflavin + ATP = FMN + ADP + H(+) [RHEA:14357]
